Predicted complex NTRK3-SH3BP4
Organism: Homo sapiens
Complex Portal accession: CPX-23942

Components:
- NTRK3 (NT-3 growth factor receptor, UniProt Q16288)
- SH3BP4 (SH3 domain-binding protein 4, UniProt Q9P0V3)

hu.MAP: huMAP3_01188.1
Evidence: machine learning method evidence used in automatic assertion (ECO:0008004)